Organism: Rattus norvegicus (translated from human by orthology)
Evidence: text mining, prediction, high-throughput screens or automatic expansion of pathway diagrams; not curated as such by hand

Text-mined or predicted regulation:
Transcription factors without a cited paper, each regulates transcription of [this gene product]: A0A0G2JXN7, Stat5b, Tcf7 [ReMap, DoRothEA confidence D]; A0A8I5ZMQ8 [PAZAR, DoRothEA confidence D]; Runx3 [ARACNe-GTEx, ReMap, DoRothEA confidence C]

Target: Klrd1
Identifier: A0A8I6AHW6